Receptor: PTH1R
Organism: Macaca mulatta

Ligands in cell-cell communication lists:
- PTH: listed by ConnectomeDB2025; inferred from the human pair; PMID 12947048, 31594997, 9108031
- PTH2: listed by ConnectomeDB2025; inferred from the human pair; PMID 11159842
- PTHLH: listed by ConnectomeDB2025; inferred from the human pair; PMID 8702701, 9108031